Organism: Mus musculus (translated from human by orthology)
Modification: cleavage

Substrates and sites (the sources may list a subunit or partner of the modifying enzyme):
F2rl1: Lys36 [SIGNOR; PMID 10978167]; Arg38 [SIGNOR; PMID 10978167]

Enzyme: Prss3